EMBL GEMs Prochlorococcus marinus str AS9601: Cysteine Metabolism
Organism: Prochlorococcus marinus str AS9601
10 reactions and 13 genes.
The model file names no subsystems; reactions are grouped by the subsystem or pathway that their identifiers have in BiGG, VMH, KEGG or MetaCyc, so a group may be only a fragment of its pathway.

reaction | equation | compartment | EC | gene rule | PMID
AMPTASECG: Alanyl aminopeptidase (cys-gly) | Cys-Gly + H2O -> L-Cysteine + Glycine | cytosol | 3.4.13.18 | WP_011817663.1 or WP_011818525.1 or WP_011818947.1 | -
CYSDS: Cysteine Desulfhydrase | L-Cysteine + H2O -> Hydrogen sulfide + Ammonium + Pyruvate | cytosol | 4.4.1.8 | WP_011817919.1 | -
CYSS: Cysteine synthase | O-Acetyl-L-serine + Hydrogen sulfide -> Acetate + L-Cysteine + H+ | cytosol | 2.5.1.65 | WP_011817616.1 or WP_011817917.1 | -
CYSDSF: Cysteine desulfurase | L-Cysteine -> L-Alanine + Sulfur | cytosol | - | WP_011817663.1 | -
SADT2: Sulfate adenyltransferase | ATP + GTP + H2O + Sulfate -> Adenosine 5'-phosphosulfate + GDP + Phosphate + Diphosphate | cytosol | 2.7.7.4 | WP_011819121.1 | -
ADSK: Adenylyl-sulfate kinase | Adenosine 5'-phosphosulfate + ATP -> ADP + H+ + 3'-Phosphoadenylyl sulfate | cytosol | 2.7.1.25 | WP_011817659.1 or WP_011819193.1 | -
PAPSR: Phosphoadenylyl-sulfate reductase (thioredoxin) | 3'-Phosphoadenylyl sulfate + Reduced thioredoxin -> 2 H+ + Adenosine 3',5'-bisphosphate + Sulfite + Oxidized thioredoxin | cytosol | 1.8.4.8 | WP_011817571.1 | -
BPNT: 3',5'-bisphosphate nucleotidase | H2O + Adenosine 3',5'-bisphosphate -> AMP + Phosphate | cytosol | 3.1.3.7 | WP_011818806.1 | -
PAPSR2: Phosphoadenylyl-sulfate reductase (glutaredoxin) | Glutaredoxin (reduced) + 3'-Phosphoadenylyl sulfate -> Glutaredoxin (oxidized) + 2 H+ + Adenosine 3',5'-bisphosphate + Sulfite | cytosol | 1.8.4.8 | WP_011818648.1 | -
SERAT: Serine O-acetyltransferase | Acetyl-CoA + L-Serine <-> O-Acetyl-L-serine + CoA | cytosol | 2.3.1.30 | WP_011819250.1 | -